Organism: Homo sapiens

Components:
1. LGALS9 (Galectin-9, UniProt O00182)
2. SIGIRR (Single Ig IL-1-related receptor, UniProt Q6IA17)

hu.MAP: huMAP3_04649.1
Evidence: machine learning method evidence used in automatic assertion (ECO:0008004)

Complex: Predicted complex LGALS9-SIGIRR
Complex Portal accession: CPX-11120